One subsystem of Path2Models BMID000000140964, a genome-scale metabolic model of Vitis vinifera: 18 reactions and 13 genes.
The model assigns no subsystems; reactions are grouped by the KEGG pathway of their KEGG reaction, so a group may be only a fragment of its pathway. Arrows are two-way because the pipeline did not curate directions.

1. L-aspartate:oxygen oxidoreductase, EC 1.4.3.16
   H(+) + hydrogen peroxide + Iminoaspartate <=> dioxygen + L-aspartate(1-)  (intracellular)
   Genes: LOC100242339

2. L-aspartate:NADP+ oxidoreductase (deaminating), EC 1.4.1.21
   H(+) + H(+) + Iminoaspartate + NADPH <=> L-aspartate(1-) + NADP(+)  (intracellular)
   Genes: LOC100242339

3. L-aspartate:NAD+ oxidoreductase (deaminating), EC 1.4.1.21
   H(+) + H(+) + NADH(2-) + Iminoaspartate <=> L-aspartate(1-) + NAD(+)  (intracellular)
   Genes: LOC100242339

4. Deamido-NAD+:L-glutamine amido-ligase (AMP-forming), EC 6.3.1.5, 6.3.5.1
   H2O + ATP + deamido-NAD(2-) + L-glutamine zwitterion <=> H(+) + diphosphate(3-) + AMP + NAD(+) + L-glutamate  (intracellular)
   Genes: LOC100263393

5. NAD+ phosphohydrolase, EC 3.6.1.22, 3.6.1.9, 6.5.1.2
   H2O + NAD(+) <=> 2 H(+) + AMP + beta-nicotinamide D-ribonucleotide  (intracellular)
   Genes: LOC100259453

6. ATP:nicotinamide-nucleotide adenylyltransferase, EC 2.7.7.1, 2.7.7.18
   H(+) + ATP + beta-nicotinamide D-ribonucleotide <=> diphosphate(3-) + NAD(+)  (intracellular)
   Genes: LOC100251521

7. ATP:NAD+ 2'-phosphotransferase, EC 2.7.1.23
   H(+) + NADP(+) + ADP <=> ATP + NAD(+)  (intracellular)
   Genes: LOC100243315

8. deamido-NAD+:ammonia ligase (AMP-forming), EC 6.3.1.5, 6.3.5.1
   H(+) + diphosphate(3-) + AMP + NAD(+) <=> NH4(+) + ATP + deamido-NAD(2-)  (intracellular)
   Genes: LOC100263393

9. Deamino-NAD+ nucleotidohydrolase, EC 3.6.1.22, 3.6.1.9
   H2O + deamido-NAD(2-) <=> 2 H(+) + AMP + nicotinate beta-D-ribonucleotide  (intracellular)
   Genes: LOC100259453

10. Nicotinate-nucleotide:pyrophosphate phosphoribosyltransferase (carboxylating), EC 2.4.2.19
   2 H(+) + 5-phosphoribosyl diphosphate + quinolinate(2-) <=> diphosphate(3-) + CO(2) + nicotinate beta-D-ribonucleotide  (intracellular)
   Genes: LOC100250945

11. Nicotinate D-ribonucleotide phosphohydrolase, EC 3.1.3.5
   nicotinate beta-D-ribonucleotide + H2O <=> beta-D-ribosylnicotinate + phosphate  (intracellular)
   Genes: LOC100242328 or LOC100242666 or LOC100242981 or LOC100245780

12. nicotinate D-ribonucleoside ribohydrolase, EC 3.2.2.3
   H(+) + nicotinate + beta-D-ribose <=> beta-D-ribosylnicotinate + H2O  (intracellular)
   Genes: LOC100266594

13. ATP:nicotinamide-nucleotide adenylyltransferase, EC 2.7.7.1, 2.7.7.18
   H(+) + nicotinate beta-D-ribonucleotide + ATP <=> diphosphate(3-) + deamido-NAD(2-)  (intracellular)
   Genes: LOC100251521

14. Nicotinate D-ribonucleotide:diphosphate phosphoribosyltransferase, EC 2.4.2.11
   H(+) + nicotinate + 5-phosphoribosyl diphosphate <=> diphosphate(3-) + nicotinate beta-D-ribonucleotide  (intracellular)
   Genes: LOC100249147

15. NADPH:NAD+ oxidoreductase, EC 1.6.1.1, 1.6.1.2
   NADPH + NAD(+) <=> NADH(2-) + NADP(+)  (intracellular)
   Genes: LOC100243315

16. Nicotinamide ribonucleotide phosphohydrolase, EC 3.1.3.5
   H2O + beta-nicotinamide D-ribonucleotide <=> beta-nicotinamide D-riboside + phosphate  (intracellular)
   Genes: LOC100242328 or LOC100242666 or LOC100242981 or LOC100245780

17. N-ribosylnicotinamide ribohydrolase, EC 3.2.2.1, 3.2.2.3
   H(+) + nicotinamide + beta-D-ribose <=> beta-nicotinamide D-riboside + H2O  (intracellular)
   Genes: LOC100266594

18. glycerone phosphate:iminosuccinate alkyltransferase (cyclizing), EC 2.5.1.72
   Iminoaspartate + glycerone phosphate <=> 2 H2O + quinolinate(2-) + phosphate  (intracellular)
   Genes: LOC100243361

Genes: LOC100259453, LOC100242339, LOC100243361, LOC100250945, LOC100242328, LOC100242666, LOC100242981, LOC100245780, LOC100251521, LOC100263393, LOC100249147, LOC100243315, LOC100266594

Subsystem: Nicotinate and nicotinamide metabolism